AMP biosynthesis via de novo pathway in Haloarcula rubripromontorii

Class: Purine metabolism. Proteins placed by automatic annotation (unreviewed entries).

Sub-pathway: AMP from IMP
Step 1 of 2: adenylosuccinate synthase (EC 6.3.4.4). Genes: purA (AMS69_18135, A0A0N0BMU1)
  IMP + L-aspartate + GTP = N(6)-(1,2-dicarboxyethyl)-AMP + GDP + phosphate + 2 H(+) [RHEA:15753]
